A KEGG organism pathway
Organism: Delphinapterus leucas (beluga whale) (Eukaryotes > Animals > Mammals > Artiodactyla) (part 2 of 2)
The steps and any description are KEGG's general ones. This genome's genes are matched to them by orthology.

Genes:
  CAMK2D (111186068): calcium/calmodulin-dependent protein kinase type II subunit delta isoform X1 [K04515; EC 2.7.11.17]
  GNB1 (111187055): guanine nucleotide-binding protein G(I)/G(S)/G(T) subunit beta-1 [K04536]
  GNB2 (111181977): guanine nucleotide-binding protein G(I)/G(S)/G(T) subunit beta-2 [K04537]
  GNB4 (111173828): guanine nucleotide-binding protein subunit beta-4 isoform X1 [K04538]
  GNB5 (111177624): guanine nucleotide-binding protein subunit beta-5 isoform X1 [K04539]
  GNG3 (111183856): guanine nucleotide-binding protein G(I)/G(S)/G(O) subunit gamma-3 [K04540]
  GNG4 (111163963): guanine nucleotide-binding protein G(I)/G(S)/G(O) subunit gamma-4 [K04541]
  GNG5 (111178375): guanine nucleotide-binding protein G(I)/G(S)/G(O) subunit gamma-5 [K04542]
  GNG7 (111170918): guanine nucleotide-binding protein G(I)/G(S)/G(O) subunit gamma-7 [K04543]
  GNG8 (111180709): guanine nucleotide-binding protein G(I)/G(S)/G(O) subunit gamma-8 [K04544]
  GNG10 (111177332): guanine nucleotide-binding protein G(I)/G(S)/G(O) subunit gamma-10 [K04545]
  GNG11 (111181049): guanine nucleotide-binding protein G(I)/G(S)/G(O) subunit gamma-11 [K04546]
  GNG13 (111185128): guanine nucleotide-binding protein G(I)/G(S)/G(O) subunit gamma-13 [K04547]
  GNGT1 (111183022): guanine nucleotide-binding protein G(T) subunit gamma-T1 [K04548]
  GNGT2 (111166309): guanine nucleotide-binding protein G(I)/G(S)/G(O) subunit gamma-T2 [K04549]
  BCL2L1 (111184326): bcl-2-like protein 1 isoform X1 [K04570]
  GNAI1 (111164599): guanine nucleotide-binding protein G(i) subunit alpha-1 [K04630]
  GNAI2 (111174368): guanine nucleotide-binding protein G(i) subunit alpha-2 [K04630]
  GNAI3 (111180070): guanine nucleotide-binding protein G(i) subunit alpha [K04630]
  GNAS (111186741): guanine nucleotide-binding protein G(s) subunit alpha isoforms XLas isoform X1 [K04632]
  111186746: neuroendocrine secretory protein 55 [K04632]
  GNAQ (111174571): guanine nucleotide-binding protein G(q) subunit alpha [K04634]
  GNA11 (111166066): guanine nucleotide-binding protein subunit alpha-11 [K04635]
  GNA13 (111182908): guanine nucleotide-binding protein subunit alpha-13 [K04639]
  BMP4 (111173145): bone morphogenetic protein 4 [K04662]
  TGFBR1 (111188083): TGF-beta receptor type-1 isoform X1 [K04674; EC 2.7.11.30]
  SP1 (111173942): transcription factor Sp1 [K04684]
  CDKN2B (111163122): cyclin-dependent kinase 4 inhibitor B [K04685]
  IFNG (111173770): interferon gamma [K04687]
  RPS6KB1 (111163760): ribosomal protein S6 kinase beta-1 isoform X1 [K04688; EC 2.7.11.1]
  RPS6KB2 (111183673): ribosomal protein S6 kinase beta-2 isoform X1 [K04688; EC 2.7.11.1]
  STAT3 (111166491): signal transducer and activator of transcription 3 isoform X1 [K04692]
  PIM1 (111178754): serine/threonine-protein kinase pim-1 isoform X1 [K04702; EC 2.7.11.1]
  111186679: LOW QUALITY PROTEIN: serine/threonine-protein kinase pim-1-like [K04702; EC 2.7.11.1]
  CBL (111167490): E3 ubiquitin-protein ligase CBL isoform X1 [K04707; EC 2.3.2.27]
  XIAP (111168228): E3 ubiquitin-protein ligase XIAP [K04725; EC 2.3.2.27]
  BID (111176587): BH3-interacting domain death agonist isoform X1 [K04726]
  NFKBIA (111173225): NF-kappa-B inhibitor alpha [K04734]
  RELA (111183745): transcription factor p65 isoform X1 [K04735]
  111182348: interleukin-3-like [K04736]
  IL3RA (111168262): interleukin-3 receptor subunit alpha isoform X1 [K04737]
  CSF2RB (111186251): cytokine receptor common subunit beta [K04738]
  IL6R (111167075): interleukin-6 receptor subunit alpha isoform X1 [K05055]
  IL6ST (111186578): interleukin-6 receptor subunit beta isoform X1 [K05060]
  CSF3R (111175589): granulocyte colony-stimulating factor receptor isoform X1 [K05061]
  IL12RB1 (111166653): interleukin-12 receptor subunit beta-1 isoform X1 [K05063]
  IL12RB2 (111178439): interleukin-12 receptor subunit beta-2 isoform X1 [K05064]
  IL23R (111178441): interleukin-23 receptor [K05065]
  CSF2RA (111168273): granulocyte-macrophage colony-stimulating factor receptor subunit alpha isoform X1 [K05066]
  IL5RA (111174176): interleukin-5 receptor subunit alpha isoform X1 [K05067]
  IL2RA (111177977): interleukin-2 receptor subunit alpha [K05068]
  IL2RB (111186349): interleukin-2 receptor subunit beta isoform X1 [K05069]
  IL2RG (111167807): cytokine receptor common subunit gamma isoform X1 [K05070]
  IL4R (111182213): interleukin-4 receptor subunit alpha isoform X1 [K05071]
  IL7R (111187554): interleukin-7 receptor subunit alpha isoform X1 [K05072]
  IL15RA (111177976): interleukin-15 receptor subunit alpha isoform X1 [K05074]
  IL13RA1 (111169041): interleukin-13 receptor subunit alpha-1 [K05076]
  EPOR (111165942): erythropoietin receptor [K05079]
  111166139: erythropoietin receptor [K05079]
  ERBB2 (111166300): receptor tyrosine-protein kinase erbB-2 [K05083; EC 2.7.10.1]
  IGF1R (111187347): insulin-like growth factor 1 receptor isoform X1 [K05087; EC 2.7.10.1]
  PDGFRB (111183086): platelet-derived growth factor receptor beta isoform X1 [K05089; EC 2.7.10.1]
  CSF1R (111183085): macrophage colony-stimulating factor 1 receptor [K05090; EC 2.7.10.1]
  KIT (111169672): mast/stem cell growth factor receptor Kit isoform X1 [K05091; EC 2.7.10.1]
  FLT3 (111175185): receptor-type tyrosine-protein kinase FLT3 isoform X1 [K05092; EC 2.7.10.1]
  FGFR2 (111172240): fibroblast growth factor receptor 2 isoform X1 [K05093; EC 2.7.10.1]
  FGFR3 (111164861): fibroblast growth factor receptor 3 isoform X6 [K05094; EC 2.7.10.1]
  FGFR4 (111169850): fibroblast growth factor receptor 4 isoform X1 [K05095; EC 2.7.10.1]
  FLT4 (111170902): vascular endothelial growth factor receptor 3 isoform X1 [K05097; EC 2.7.10.1]
  MET (111179292): hepatocyte growth factor receptor isoform X1 [K05099; EC 2.7.10.1]
  ALK (111174732): ALK tyrosine kinase receptor [K05119; EC 2.7.10.1]
  RET (111163990): proto-oncogene tyrosine-protein kinase receptor Ret isoform X1 [K05126; EC 2.7.10.1]
  IFNAR1 (111163780): interferon alpha/beta receptor 1 isoform X1 [K05130]
  IFNAR2 (111163874): interferon alpha/beta receptor 2 isoform X3 [K05131]
  IFNGR1 (111166198): interferon gamma receptor 1 [K05132]
  IFNGR2 (111163885): interferon gamma receptor 2 [K05133]
  IL6 (111181978): interleukin-6 [K05405]
  IL12A (111174517): interleukin-12 subunit alpha [K05406]
  111163101: interferon alpha [K05414]
  111163130: interferon alpha [K05414]
  111171121: interferon alpha [K05414]
  111171122: interferon alpha [K05414]
  IL12B (111170635): interleukin-12 subunit beta [K05425]
  IL23A (111173709): interleukin-23 subunit alpha [K05426]
  IL5 (111182417): interleukin-5 [K05428]
  IL2 (111186150): interleukin-2 [K05429]
  IL4 (111182418): interleukin-4 [K05430]
  IL7 (111164935): interleukin-7 isoform X1 [K05431]
  IL15 (111187740): interleukin-15 isoform X1 [K05433]
  IL13 (111182419): interleukin-13 [K05435]
  EPO (111182312): erythropoietin [K05437]
  VEGFA (111178866): vascular endothelial growth factor A isoform X1 [K05448]
  VEGFD (111168922): vascular endothelial growth factor D [K05449]
  VEGFC (111173342): vascular endothelial growth factor C [K05449]
  FLT3LG (111180622): fms-related tyrosine kinase 3 ligand isoform X1 [K05454]
  IGF1 (111187819): insulin-like growth factor I isoform X1 [K05459]
  HGF (111164604): hepatocyte growth factor isoform X1 [K05460]
  KITLG (111163585): kit ligand isoform X1 [K05461]
  LAMC1 (111184636): laminin subunit gamma-1 [K05635]
  LAMB1 (111184472): laminin subunit beta-1 [K05636]
  LAMA1 (111163079): laminin subunit alpha-1 isoform X1 [K05637]
  LAMA2 (111168261): laminin subunit alpha-2 [K05637]
  NFE2L2 (111172905): nuclear factor erythroid 2-related factor 2 isoform X1 [K05638]
  CDH1 (111179595): cadherin-1 [K05689]
  CTNNA2 (111165399): catenin alpha-2 [K05691]
  111178986: LOW QUALITY PROTEIN: catenin alpha-1-like [K05691]
  CTNNA1 (111182500): catenin alpha-1 [K05691]
  CTNNA3 (111183426): catenin alpha-3 isoform X1 [K05691]
  FN1 (111171803): fibronectin isoform X1 [K05717]
  ITGB1 (111178037): integrin beta-1 [K05719]
  PTK2 (111165046): focal adhesion kinase 1 isoform X1 [K05725; EC 2.7.10.2]
  PLCB4 (111165617): 1-phosphatidylinositol 4,5-bisphosphate phosphodiesterase beta-4 isoform X1 [K05858; EC 3.1.4.11]
  PLCB1 (111165653): 1-phosphatidylinositol 4,5-bisphosphate phosphodiesterase beta-1 isoform X1 [K05858; EC 3.1.4.11]
  PLCB2 (111181753): 1-phosphatidylinositol 4,5-bisphosphate phosphodiesterase beta-2 isoform X1 [K05858; EC 3.1.4.11]
  PLCB3 (111183812): 1-phosphatidylinositol 4,5-bisphosphate phosphodiesterase beta-3 [K05858; EC 3.1.4.11]
  PLCG2 (111179463): 1-phosphatidylinositol 4,5-bisphosphate phosphodiesterase gamma-2 [K05859; EC 3.1.4.11]
  DLL1 (111167988): delta-like protein 1 isoform X1 [K06051]
  DLL3 (111180865): delta-like protein 3 [K06051]
  DLL4 (111181726): delta-like protein 4 [K06051]
  JAG1 (111165629): protein jagged-1 [K06052]
  HES1 (111172508): transcription factor HES-1 [K06054]
  HES5 (111187243): transcription factor HES-5 isoform X1 [K06055]
  111164824: histone deacetylase 2-like isoform X1 [K06067; EC 3.5.1.98]
  HDAC2 (111164829): histone deacetylase 2 [K06067; EC 3.5.1.98]
  HDAC1 (111175514): histone deacetylase 1 isoform X1 [K06067; EC 3.5.1.98]
  PTCH1 (111166803): patched 1 [K06225]
  SMO (111178560): smoothened homolog [K06226]
  SUFU (111172357): suppressor of fused [K06229]
  GLI3 (111184496): transcriptional activator GLI3 isoform X1 [K06230]
  HHIP (111187723): hedgehog interacting protein [K06231]
  COL4A5 (111165780): collagen alpha-5(IV) chain [K06237]
  COL4A6 (111165781): collagen alpha-6(IV) chain [K06237]
  COL4A4 (111171889): collagen alpha-4(IV) chain [K06237]
  COL4A3 (111171891): collagen alpha-3(IV) chain [K06237]
  COL4A2 (111176383): collagen alpha-2(IV) chain isoform X1 [K06237]
  COL4A1 (111176384): collagen alpha-1(IV) chain isoform X1 [K06237]
  LAMA3 (111181472): laminin subunit alpha-3 isoform X1 [K06240]
  LAMA5 (111186816): laminin subunit alpha-5 [K06240]
  LAMA4 (111164771): laminin subunit alpha-4 isoform X1 [K06241]
  LAMB2 (111174406): laminin subunit beta-2 isoform X1 [K06243]
  LAMB3 (111184724): laminin subunit beta-3 [K06244]
  LAMB4 (111184566): LOW QUALITY PROTEIN: laminin subunit beta-4 [K06245]
  LAMC2 (111184637): laminin subunit gamma-2 [K06246]
  LAMC3 (111177115): laminin subunit gamma-3 [K06247]
  ITGA2B (111170236): integrin alpha-IIb [K06476]
  ITGA2 (111186789): integrin alpha-2 [K06481]
  ITGA3 (111166388): integrin alpha-3 isoform X1 [K06482]
  ITGA6 (111172869): integrin alpha-6 isoform X1 [K06485]
  ITGAV (111171639): integrin alpha-V isoform X1 [K06487]
  RB1 (111175081): retinoblastoma-associated protein [K06618]
  ABL1 (111177117): tyrosine-protein kinase ABL1 isoform X1 [K06619; EC 2.7.10.2]
  E2F3 (111181407): transcription factor E2F3 isoform X2 [K06620]
  111163175: cyclin-dependent kinase inhibitor 2A [K06621]
  CDKN1B (111176781): cyclin-dependent kinase inhibitor 1B [K06624]
  CDKN1A (111178743): cyclin-dependent kinase inhibitor 1 [K06625]
  CCNE2 (111180416): G1/S-specific cyclin-E2 isoform X1 [K06626]
  CCNE1 (111180958): G1/S-specific cyclin-E1 isoform X1 [K06626]
  CCNA1 (111175243): cyclin-A1 [K06627]
  CCNA2 (111186072): cyclin-A2 [K06627]
  MDM2 (111173763): E3 ubiquitin-protein ligase Mdm2 isoform X1 [K06643; EC 2.3.2.27]
  DCC (111180168): deleted in colorectal carcinoma [K06765]
  FOXO1 (111175267): forkhead box protein O1 [K07201]
  MTOR (111187265): serine/threonine-protein kinase mTOR isoform X1 [K07203; EC 2.7.11.1]
  IKBKB (111173552): inhibitor of nuclear factor kappa-B kinase subunit beta isoform X1 [K07209; EC 2.7.11.10]
  IKBKG (111170969): NF-kappa-B essential modulator isoform X1 [K07210]
  SLC2A1 (111175689): solute carrier family 2, facilitated glucose transporter member 1 isoform X1 [K07299]
  ARHGEF12 (111167479): rho guanine nucleotide exchange factor 12 isoform X1 [K07532]
  111176690: guanine nucleotide-binding protein G(I)/G(S)/G(T) subunit beta-3 isoform X1 [K07825]
  GNB3 (111176694): guanine nucleotide-binding protein G(I)/G(S)/G(T) subunit beta-3 isoform X1 [K07825]
  GNG2 (111173161): guanine nucleotide-binding protein G(I)/G(S)/G(O) subunit gamma-2 [K07826]
  KRAS (111176851): GTPase KRas [K07827]
  NRAS (111179996): GTPase NRas [K07828]
  RALA (111184488): ras-related protein Ral-A [K07834]
  RALB (111170386): ras-related protein Ral-B [K07835]
  RAC2 (111186216): ras-related C3 botulinum toxin substrate 2 isoform X1 [K07860]
  RAC3 (111182681): ras-related C3 botulinum toxin substrate 3 isoform X2 [K07861]
  RASSF5 (111184752): ras association domain-containing protein 5 isoform X1 [K08015]
  ADCY1 (111184534): adenylate cyclase type 1 [K08041; EC 4.6.1.1]
  ADCY2 (111178556): adenylate cyclase type 2 isoform X1 [K08042; EC 4.6.1.1]
  ADCY3 (111175000): adenylate cyclase type 3 isoform X1 [K08043; EC 4.6.1.1]
  ADCY4 (111164225): adenylate cyclase type 4 isoform X1 [K08044; EC 4.6.1.1]
  ADCY5 (111171650): adenylate cyclase type 5 [K08045; EC 4.6.1.1]
  ADCY6 (111174035): adenylate cyclase type 6 isoform X1 [K08046; EC 4.6.1.1]
  ADCY7 (111164991): adenylate cyclase type 7 isoform X1 [K08047; EC 4.6.1.1]
  ADCY8 (111164400): adenylate cyclase type 8 isoform X1 [K08048; EC 4.6.1.1]
  ADCY9 (111185250): adenylate cyclase type 9 [K08049; EC 4.6.1.1]
  HIF1A (111173087): hypoxia-inducible factor 1-alpha isoform X1 [K08268]
  RUNX1 (111163859): runt-related transcription factor 1 isoform X1 [K08367]
  111176674: lysophosphatidic acid receptor 5-like [K08390]
  LPAR5 (111176676): lysophosphatidic acid receptor 5-like [K08390]
  RXRA (111177070): retinoic acid receptor RXR-alpha isoform X1 [K08524]
  RXRB (111178670): retinoic acid receptor RXR-beta isoform X1 [K08525]
  RXRG (111169246): retinoic acid receptor RXR-gamma isoform X1 [K08526]
  RARA (111166235): retinoic acid receptor alpha isoform X1 [K08527]
  RARB (111164795): retinoic acid receptor beta isoform X1 [K08528]
  TSEN2 (111168952): uncharacterized protein LOC111168952 isoform X1 [K08530]
  ESR1 (111167007): estrogen receptor [K08550]
  ESR2 (111173076): estrogen receptor beta [K08551]
  AR (111167800): androgen receptor [K08557]
  BIRC5 (111182765): baculoviral IAP repeat-containing protein 5 [K08731]
  RALGDS (111177083): ral guanine nucleotide dissociation stimulator isoform X1 [K08732]
  APPL1 (111174255): DCC-interacting protein 13-alpha isoform X1 [K08733]
  MLH1 (111164258): DNA mismatch repair protein Mlh1 isoform X1 [K08734]
  MSH2 (111174786): DNA mismatch repair protein Msh2 [K08735]
  MSH3 (111184789): DNA mismatch repair protein Msh3 isoform X2 [K08736]
  MSH6 (111174785): DNA mismatch repair protein Msh6 isoform X1 [K08737]
  111172911: cytochrome c [K08738]
  111174031: cytochrome c [K08738]
  111174197: cytochrome c [K08738]
  111174575: cytochrome c [K08738]
  111175930: cytochrome c [K08738]
  CYCS (111180543): cytochrome c [K08738]
  RALBP1 (111163028): ralA-binding protein 1 [K08773]
  TGFA (111167945): protransforming growth factor alpha isoform X1 [K08774]
  BRCA2 (111175212): breast cancer type 2 susceptibility protein [K08775]
  DAPK3 (111166101): death-associated protein kinase 3 [K08803; EC 2.7.11.1]
  DAPK1 (111166847): death-associated protein kinase 1 isoform X1 [K08803; EC 2.7.11.1]
  DAPK2 (111177698): death-associated protein kinase 2 isoform X1 [K08803; EC 2.7.11.1]
  PIM2 (111169519): serine/threonine-protein kinase pim-2 isoform X1 [K08806; EC 2.7.11.1]
  ARAF (111165554): serine/threonine-protein kinase A-Raf isoform X1 [K08845; EC 2.7.11.1]
  BCR (111163064): breakpoint cluster region protein isoform X1 [K08878; EC 2.7.11.1]
  CEBPA (111180929): CCAAT/enhancer-binding protein alpha [K09055]
  HEY1 (111164944): hairy/enhancer-of-split related with YRPW motif protein 1 isoform X1 [K09091]
  HEY2 (111165345): hairy/enhancer-of-split related with YRPW motif protein 2 [K09091]
  HEYL (111175631): hairy/enhancer-of-split related with YRPW motif-like protein isoform X3 [K09091]
  EPAS1 (111174799): endothelial PAS domain-containing protein 1 isoform X1 [K09095]
  ARNT (111169763): aryl hydrocarbon receptor nuclear translocator isoform X1 [K09097]
  NCOA1 (111175004): nuclear receptor coactivator 1 isoform X1 [K09101; EC 2.3.1.48]
  CCDC6 (111167629): coiled-coil domain-containing protein 6 [K09288]
  111188028: coiled-coil domain-containing protein 6 [K09288]
  NCOA4 (111169882): nuclear receptor coactivator 4 isoform X1 [K09289]
  TPM3 (111167157): tropomyosin alpha-3 chain isoform X1 [K09290]
  111174776: tropomyosin alpha-3 chain-like [K09290]
  TPR (111184669): nucleoprotein TPR isoform X1 [K09291]
  TFG (111183144): protein TFG isoform X1 [K09292]
  PAX8 (111187442): paired box protein Pax-8 [K09293]
  NKX3-1 (111185331): homeobox protein Nkx-3.1 [K09348]
  E2F2 (111163373): transcription factor E2F2 isoform X1 [K09389]
  SPI1 (111183964): transcription factor PU.1 isoform X1 [K09438]
  111183965: transcription factor PU.1-like [K09438]
  MITF (111174194): microphthalmia-associated transcription factor isoform X1 [K09455]
  HSP90B1 (111187817): endoplasmin [K09487]
  EGLN1 (111163986): egl nine homolog 1 isoform X1 [K09592; EC 1.14.11.29]
  EGLN3 (111173240): egl nine homolog 3 [K09592; EC 1.14.11.29]
  EGLN2 (111180833): egl nine homolog 2 [K09592; EC 1.14.11.29]
  AGT (111163985): angiotensinogen [K09821]
  TRAF4 (111185690): TNF receptor-associated factor 4 [K09848]
  TRAF5 (111184706): TNF receptor-associated factor 5 isoform X1 [K09849]
  RASSF1 (111174359): ras association domain-containing protein 1 isoform X1 [K09850]
  CXCL8 (111187634): interleukin-8 isoform X1 [K10030]
  CXCL12 (111172563): stromal cell-derived factor 1 isoform X1 [K10031]
  RUNX1T1 (111180430): LOW QUALITY PROTEIN: protein CBFA2T1 [K10053]
  PML (111177808): protein PML isoform X1 [K10054; EC 2.3.2.-]
  ZBTB16 (111166850): zinc finger and BTB domain-containing protein 16 [K10055]
  JUP (111166398): junction plakoglobin [K10056]
  PMAIP1 (111180211): phorbol-12-myristate-13-acetate-induced protein 1 [K10131]
  BBC3 (111180693): bcl-2-binding component 3 [K10132]
  DDB2 (111183968): DNA damage-binding protein 2 isoform X1 [K10140]
  CCND2 (111176638): G1/S-specific cyclin-D2 [K10151]
  CCND3 (111178811): G1/S-specific cyclin-D3 isoform X1 [K10152]
  KEAP1 (111166003): kelch-like protein 19 [K10456]
  ZBTB17 (111187191): zinc finger and BTB domain-containing protein 17 isoform X1 [K10500]
  PTCH2 (111175732): patched 2 [K11101]
  TERT (111178537): telomerase reverse transcriptase isoform X3 [K11126; EC 2.7.7.49]
  JAK1 (111178461): tyrosine-protein kinase JAK1 [K11217; EC 2.7.10.2]
  JAK3 (111166590): tyrosine-protein kinase JAK3 [K11218; EC 2.7.10.2]
  STAT1 (111171663): signal transducer and activator of transcription 1-alpha/beta isoform X1 [K11220]
  STAT2 (111173869): signal transducer and activator of transcription 2 isoform X1 [K11221]
  STAT4 (111171668): signal transducer and activator of transcription 4 isoform X1 [K11222]
  STAT5A (111166337): signal transducer and activator of transcription 5A isoform X1 [K11223]
  STAT5B (111166483): signal transducer and activator of transcription 5B isoform X1 [K11224]
  STAT6 (111173850): signal transducer and activator of transcription 6 isoform X4 [K11225]
  NCOA3 (111170158): nuclear receptor coactivator 3 isoform X1 [K11256; EC 2.3.1.48]
  PTGS2 (111184673): prostaglandin G/H synthase 2 [K11987; EC 1.14.99.1]
  SHH (111176269): sonic hedgehog protein isoform X2 [K11988]
  ARHGEF1 (111180799): rho guanine nucleotide exchange factor 1 isoform X1 [K12330]
  ARHGEF11 (111167114): rho guanine nucleotide exchange factor 11 isoform X1 [K12331]
  RASGRP2 (111183796): RAS guanyl-releasing protein 2 isoform X1 [K12361]
  RASGRP3 (111174894): ras guanyl-releasing protein 3 isoform X1 [K12362]
  RASGRP4 (111180895): RAS guanyl-releasing protein 4 isoform X1 [K12363]
  NOS2 (111185989): nitric oxide synthase, inducible [K13241; EC 1.14.13.39]
  TGFB1 (111180824): transforming growth factor beta-1 proprotein isoform X1 [K13375]
  TGFB2 (111177477): transforming growth factor beta-2 proprotein isoform X1 [K13376]
  TGFB3 (111176232): transforming growth factor beta-3 proprotein [K13377]
  IGF2 (111183604): insulin-like growth factor II isoform X1 [K13769]
  BAK1 (111178690): bcl-2 homologous antagonist/killer isoform X1 [K14021]
  EML4 (111174834): echinoderm microtubule-associated protein-like 4 isoform X1 [K15420]
  ARNT2 (111164743): aryl hydrocarbon receptor nuclear translocator 2 isoform X1 [K15589]
  BIRC2 (111168369): baculoviral IAP repeat-containing protein 2 [K16060]
  BIRC3 (111168370): baculoviral IAP repeat-containing protein 3 isoform X1 [K16060]
  BIRC7 (111186670): baculoviral IAP repeat-containing protein 7 [K16061]
  BCL2L11 (111187462): bcl-2-like protein 11 isoform X1 [K16341]
  EDN1 (111181269): endothelin-1 [K16366]
  GLI1 (111173836): zinc finger protein GLI1 isoform X2 [K16797]
  GLI2 (111170393): zinc finger protein GLI2 [K16798]
  111171309: vascular endothelial growth factor B [K16858]
  VEGFB (111183816): vascular endothelial growth factor B isoform X1 [K16858]
  PGF (111176246): placenta growth factor isoform X1 [K16859]
  PDGFB (111186344): platelet-derived growth factor subunit B isoform X1 [K17386]
  ROCK2 (111164467): rho-associated protein kinase 2 isoform X1 [K17388; EC 2.7.11.39]
  E2F1 (111184273): transcription factor E2F1 isoform X1 [K17454]
  FGF1 (111183039): fibroblast growth factor 1 isoform X1 [K18496]
  FGF2 (111186075): fibroblast growth factor 2 [K18497]
  KIF7 (111169660): kinesin-like protein KIF7 isoform X2 [K18806]
  PLEKHG5 (111187145): pleckstrin homology domain-containing family G member 5 [K19464]
  PRKCB (111182232): protein kinase C beta type isoform X1 [K19662; EC 2.7.11.13]
  PRKCG (111180981): protein kinase C gamma type isoform X1 [K19663; EC 2.7.11.13]
  NOTCH2 (111179961): neurogenic locus notch homolog protein 2 isoform X1 [K20994]
  NOTCH3 (111166554): neurogenic locus notch homolog protein 3 isoform X1 [K20995]
  NOTCH4 (111170944): neurogenic locus notch homolog protein 4 isoform X1 [K20996]
  BMP2 (111165639): bone morphogenetic protein 2 [K21283]
  JAG2 (111175998): protein jagged-2 isoform X1 [K21635]
  TXNRD2 (111163052): thioredoxin reductase 2, mitochondrial isoform X1 [K22182; EC 1.8.1.9]
  TXNRD3 (111168789): thioredoxin reductase 3 isoform X1 [K22182; EC 1.8.1.9]
  TXNRD1 (111187912): thioredoxin reductase 1, cytoplasmic [K22182; EC 1.8.1.9]
  FGF23 (111176642): fibroblast growth factor 23 [K22428]
  FGF21 (111180649): fibroblast growth factor 21 [K22429]
  FGF19 (111184034): fibroblast growth factor 19 [K22603]
  SMAD3 (111177751): mothers against decapentaplegic homolog 3 isoform X1 [K23605]
  111183661: glutathione S-transferase P [K23790; EC 2.5.1.18]
  111183662: glutathione S-transferase P-like isoform X1 [K23790; EC 2.5.1.18]

Name of this pathway: Pathways in cancer - Delphinapterus leucas (beluga whale)
KEGG pathway dle05200
